tetrapyrrole biosynthesis I (from glutamate)

Organism: Zea mays Ki11
Source: MaizeGDB_E2P2_Ki11 E2P2 pathway table (computationally predicted pathway/genome database)

Identifier: PWY-5188
Pathway class: Tetrapyrrole Biosynthesis
Part of: superpathway of proto- and siroheme biosynthesis
Linked pathways: uroporphyrinogen-III -> heme b biosynthesis II (oxygen-independent) -> siroheme biosynthesis
Evidence in the reference record: experimental

Summary (from the reference record of this pathway):
Tetrapyrroles are compounds whose molecules have four rings of the pyrrole type, generally linked together by single-atom bridges between the alpha positions of the five-membered pyrrole rings. Tetrapyrroles function as a metal-binding cofactor in many important enzymes, proteins and pigments, such as heme, chlorophyll, cobalamine (vitamin B12), siroheme, and cofator F430. The biosynthesis of all of these cofactors start in a similar manner, with the production of the intermediate uroporphyrinogen-III. This intermediate is an important branch point: its methylation directs it toward siroheme, cobalamin or cofactor F430 synthesis, while decarboxylation directs it toward the synthesis of heme and chlorophyll [PMID 14633982]. The tetrapyrrole biosynthetic pathway shown here, which starts with glutamate, is found in plants, many bacteria (including Escherichia coli), and the archaea. The bisynthetic pathway proceed proceed through the important intermediate uroporphyrinogen-III, which is a major branch point that leads to biosynthesis of different tetrapyrrole compounds.

Reaction steps:
1. a tRNAglu + L-glutamate + ATP => an L-glutamyl-[tRNAGlu] + diphosphate + AMP (EC 6.1.1.17; GLURS-RXN)
   enzyme: glutamate--tRNA ligase, encoded by Zm00030ab003930, Zm00030ab040400, Zm00030ab154940, Zm00030ab184070, Zm00030ab209580, Zm00030ab213150, Zm00030ab231590, Zm00030ab346790, Zm00030ab405550
2. an L-glutamyl-[tRNAGlu] + NADPH + H+ => (S)-4-amino-5-oxopentanoate + NADP+ + a tRNAglu (EC 1.2.1.70; GLUTRNAREDUCT-RXN)
   enzyme: glutamyl-tRNA reductase, encoded by Zm00030ab044310, Zm00030ab222070, Zm00030ab435860
3. (S)-4-amino-5-oxopentanoate => 5-aminolevulinate (EC 5.4.3.8; GSAAMINOTRANS-RXN)
   enzyme: glutamate-1-semialdehyde 2,1-aminomutase, encoded by Zm00030ab292290
4. 2 5-aminolevulinate => H+ + 2 H2O + porphobilinogen (EC 4.2.1.24; PORPHOBILSYNTH-RXN)
   no enzyme is linked to this step in the database
5. 4 porphobilinogen + H2O => preuroporphyrinogen + 4 ammonium (EC 2.5.1.61; OHMETHYLBILANESYN-RXN)
   enzyme: hydroxymethylbilane synthase, encoded by Zm00030ab208670, Zm00030ab234230
6. preuroporphyrinogen => uroporphyrinogen-III + H2O (EC 4.2.1.75; UROGENIIISYN-RXN)
   enzyme: uroporphyrinogen-III synthase, encoded by Zm00030ab006880

Genes (16): Zm00030ab003930, Zm00030ab040400, Zm00030ab154940, Zm00030ab184070, Zm00030ab209580, Zm00030ab213150, Zm00030ab231590, Zm00030ab346790, Zm00030ab405550, Zm00030ab044310, Zm00030ab222070, Zm00030ab435860, Zm00030ab292290, Zm00030ab208670, Zm00030ab234230, Zm00030ab006880
